One subsystem of EMBL GEMs Oligotropha carboxidovorans OM5, a genome-scale metabolic model of Oligotropha carboxidovorans OM5: 54 reactions and 27 genes.
The model file names no subsystems; reactions are grouped by the subsystem or pathway that their identifiers have in BiGG, VMH, KEGG or MetaCyc, so a group may be only a fragment of its pathway.

- Butanoyl-CoA + FAD ⇌ Crotonoyl-CoA + FADH2 in the cytosol. Acyl-CoA dehydrogenase (butanoyl-CoA) (EC 1.3.99.3), encoded by WP_012562382.1 or WP_012563213.1 or WP_012564026.1 or WP_013913191.1.
- (S)-3-Hydroxybutanoyl-CoA ⇌ Crotonoyl-CoA + H2O in the cytosol. 3-hydroxyacyl-CoA dehydratase (3-hydroxybutanoyl-CoA) (EC 4.2.1.55), encoded by WP_012562384.1 or WP_012563211.1 or WP_012563834.1 or WP_041559594.1.
- FAD + Hexanoyl-CoA (n-C6:0CoA) ⇌ FADH2 + Trans-Hex-2-enoyl-CoA in the cytosol. Acyl-CoA dehydrogenase (hexanoyl-CoA) (EC 1.3.99.3), encoded by WP_012562382.1 or WP_012563213.1 or WP_012564026.1 or WP_013913191.1.
- (S)-3-Hydroxyhexanoyl-CoA ⇌ H2O + Trans-Hex-2-enoyl-CoA in the cytosol. 3-hydroxyacyl-CoA dehydratase (3-hydroxyhexanoyl-CoA) (EC 4.2.1.74), encoded by WP_012562384.1 or WP_012563211.1 or WP_012563834.1 or WP_041559594.1.
- FAD + Octanoyl-CoA (n-C8:0CoA) ⇌ FADH2 + Trans-Oct-2-enoyl-CoA in the cytosol. Acyl-CoA dehydrogenase (octanoyl-CoA) (EC 1.3.99.3), encoded by WP_012562382.1 or WP_012563213.1 or WP_012564026.1.
- (S)-3-Hydroxyoctanoyl-CoA ⇌ H2O + Trans-Oct-2-enoyl-CoA in the cytosol. 3-hydroxyacyl-CoA dehydratase (3-hydroxyoctanoyl-CoA) (EC 4.2.1.74), encoded by WP_012562384.1 or WP_012563211.1 or WP_012563834.1 or WP_041559594.1.
- Dodecanoyl-CoA (n-C12:0CoA) + FAD → Trans-Dodec-2-enoyl-CoA + FADH2 in the cytosol. Acyl-CoA dehydrogenase (dodecanoyl-CoA) (EC 1.3.99.3), encoded by WP_012562382.1 or WP_012563213.1 or WP_012564026.1.
- (S)-3-Hydroxydodecanoyl-CoA ⇌ Trans-Dodec-2-enoyl-CoA + H2O in the cytosol. 3-hydroxyacyl-CoA dehydratase (3-hydroxydodecanoyl-CoA) (EC 4.2.1.74), encoded by WP_012562384.1 or WP_012563211.1 or WP_012563834.1 or WP_041559594.1.
- FAD + Tetradecanoyl-CoA (n-C14:0CoA) ⇌ FADH2 + Trans-Tetradec-2-enoyl-CoA in the cytosol. Acyl-CoA dehydrogenase (tetradecanoyl-CoA) (EC 1.3.99.3), encoded by WP_012562382.1 or WP_012563213.1 or WP_012564026.1.
- Tetradecenoyl-CoA (n-C14:1CoA) ⇌ Trans-Tetradec-2-enoyl-CoA in the cytosol. 3-cis-2-trans-enoyl-CoA isomerase (EC 5.3.3.8), encoded by WP_012562384.1 or WP_012563211.1 or WP_012563834.1 or WP_013913189.1 or WP_041559594.1.
- (S)-3-Hydroxytetradecanoyl-CoA ⇌ H2O + Trans-Tetradec-2-enoyl-CoA in the cytosol. 3-hydroxyacyl-CoA dehydratase (3-hydroxytetradecanoyl-CoA) (EC 4.2.1.74), encoded by WP_012562384.1 or WP_012563211.1 or WP_012563834.1 or WP_041559594.1.
- FAD + Stearoyl-CoA (n-C18:0CoA) ⇌ FADH2 + Trans-Octadec-2-enoyl-CoA in the cytosol. Acyl-CoA dehydrogenase (octadecanoyl-CoA), encoded by WP_012562382.1 or WP_012563213.1 or WP_012564026.1.
- Octadecenoyl-CoA (n-C18:1CoA) ⇌ Trans-Octadec-2-enoyl-CoA in the cytosol. 3-cis-2-trans-enoyl-CoA isomerase (EC 5.3.3.8), encoded by WP_012562384.1 or WP_012563211.1 or WP_012563834.1 or WP_013913189.1 or WP_041559594.1.
- (S)-3-Hydroxyoctadecanoyl-CoA ⇌ H2O + Trans-Octadec-2-enoyl-CoA in the cytosol. 3-hydroxyacyl-CoA dehydratase (3-hydroxyoctadecanoyl-CoA) (EC 4.2.1.134), encoded by WP_012562384.1 or WP_012563211.1 or WP_012563834.1 or WP_041559594.1.
- Hexadecenoyl-CoA (n-C16:1CoA) ⇌ Trans-Hexadec-2-enoyl-CoA in the cytosol. 3-cis-2-trans-enoyl-CoA isomerase (EC 5.3.3.8), encoded by WP_012562384.1 or WP_012563211.1 or WP_012563834.1 or WP_013913189.1 or WP_041559594.1.
- FAD + Palmitoyl-CoA (n-C16:0CoA) ⇌ FADH2 + Trans-Hexadec-2-enoyl-CoA in the cytosol. Acyl-CoA dehydrogenase (hexadecanoyl-CoA) (EC 1.3.99.3), encoded by WP_012562382.1 or WP_012563213.1 or WP_012564026.1.
- (S)-3-Hydroxyhexadecanoyl-CoA ⇌ H2O + Trans-Hexadec-2-enoyl-CoA in the cytosol. 3-hydroxyacyl-CoA dehydratase (3-hydroxyhexadecanoyl-CoA) (EC 4.2.1.74), encoded by WP_012562384.1 or WP_012563211.1 or WP_012563834.1 or WP_041559594.1.
- 2 Acetyl-CoA ⇌ Acetoacetyl-CoA + CoA in the cytosol. Acetyl-CoA C-acetyltransferase (EC 2.3.1.9), encoded by WP_012561290.1 or WP_012562156.1 or WP_012562383.1 or WP_012564570.1.
- Acetoacetyl-CoA + H+ + NADH ⇌ (S)-3-Hydroxybutanoyl-CoA + NAD+ in the cytosol. 3-hydroxyacyl-CoA dehydrogenase (acetoacetyl-CoA) (EC 1.1.1.35), encoded by WP_012561925.1 or WP_012562384.1.
- (S)-3-Hydroxybutanoyl-CoA + NAD+ → Acetoacetyl-CoA + H+ + NADH in the cytosol. 3-hydroxyacyl-CoA dehydrogenase (acetoacetyl-CoA) (EC 1.1.1.35), encoded by WP_012562384.1 or WP_013913189.1.
- Acetoacetyl-CoA + CoA → 2 Acetyl-CoA in the cytosol. 3-ketoacyl-CoA thiolase (EC 2.3.1.9), encoded by WP_012562383.1.
- Acetyl-CoA + Butanoyl-CoA ⇌ 3-Oxohexanoyl-CoA + CoA in the cytosol. Acetyl-CoA C-acyltransferase (butanoyl-CoA) (r) (EC 2.3.1.9), encoded by WP_012562383.1.
- 3-Oxohexanoyl-CoA + H+ + NADH ⇌ (S)-3-Hydroxyhexanoyl-CoA + NAD+ in the cytosol. 3-hydroxyacyl-CoA dehydrogenase (3-oxohexanoyl-CoA) (EC 1.1.1.35), encoded by WP_012561925.1 or WP_012562384.1.
- (S)-3-Hydroxyhexanoyl-CoA + NAD+ → 3-Oxohexanoyl-CoA + H+ + NADH in the cytosol. 3-hydroxyacyl-CoA dehydrogenase (3-oxohexanoyl-CoA) (EC 1.1.1.35), encoded by WP_012562384.1 or WP_013913189.1.
- Acetyl-CoA + Hexanoyl-CoA (n-C6:0CoA) ⇌ 3-Oxooctanoyl-CoA + CoA in the cytosol. Acetyl-CoA C-acyltransferase (hexanoyl-CoA) (r) (EC 2.3.1.9), encoded by WP_012562383.1.
- 3-Oxooctanoyl-CoA + H+ + NADH ⇌ (S)-3-Hydroxyoctanoyl-CoA + NAD+ in the cytosol. 3-hydroxyacyl-CoA dehydrogenase (3-oxooctanoyl-CoA) (EC 1.1.1.35), encoded by WP_012561925.1 or WP_012562384.1.
- (S)-3-Hydroxyoctanoyl-CoA + NAD+ → 3-Oxooctanoyl-CoA + H+ + NADH in the cytosol. 3-hydroxyacyl-CoA dehydrogenase (3-oxooctanoyl-CoA) (EC 1.1.1.35), encoded by WP_012562384.1 or WP_013913189.1.
- Acetyl-CoA + Octanoyl-CoA (n-C8:0CoA) ⇌ 3-Oxodecanoyl-CoA + CoA in the cytosol. Acetyl-CoA C-acyltransferase (octanoyl-CoA) (r) (EC 2.3.1.9), encoded by WP_012562383.1.
- 3-Oxodecanoyl-CoA + H+ + NADH ⇌ (S)-3-Hydroxydecanoyl-CoA + NAD+ in the cytosol. 3-hydroxyacyl-CoA dehydrogenase (3-oxodecanoyl-CoA) (EC 1.1.1.35), encoded by WP_012561925.1 or WP_012562384.1.
- (S)-3-Hydroxydecanoyl-CoA ⇌ Trans-Dec-2-enoyl-CoA + H2O in the cytosol. 3-hydroxyacyl-CoA dehydratase (3-hydroxydecanoyl-CoA) (EC 4.2.1.74), encoded by WP_012562384.1 or WP_012563211.1 or WP_012563834.1 or WP_041559594.1.
- Decanoyl-CoA (n-C10:0CoA) + FAD ⇌ Trans-Dec-2-enoyl-CoA + FADH2 in the cytosol. Acyl-CoA dehydrogenase (decanoyl-CoA) (EC 1.3.99.3), encoded by WP_012562382.1 or WP_012563213.1 or WP_012564026.1.
- (S)-3-Hydroxydecanoyl-CoA + NAD+ → 3-Oxodecanoyl-CoA + H+ + NADH in the cytosol. 3-hydroxyacyl-CoA dehydrogenase (3-oxodecanoyl-CoA) (EC 1.1.1.35), encoded by WP_012562384.1 or WP_013913189.1.
- Acetyl-CoA + Dodecanoyl-CoA (n-C12:0CoA) ⇌ 3-Oxotetradecanoyl-CoA + CoA in the cytosol. Acetyl-CoA C-acyltransferase (dodecanoyl-CoA) (r) (EC 2.3.1.9), encoded by WP_012562383.1.
- 3-Oxotetradecanoyl-CoA + H+ + NADH ⇌ (S)-3-Hydroxytetradecanoyl-CoA + NAD+ in the cytosol. 3-hydroxyacyl-CoA dehydrogenase (3-oxotetradecanoyl-CoA) (EC 1.1.1.35), encoded by WP_012561925.1 or WP_012562384.1.
- (S)-3-Hydroxytetradecanoyl-CoA + NAD+ → 3-Oxotetradecanoyl-CoA + H+ + NADH in the cytosol. 3-hydroxyacyl-CoA dehydrogenase (3-oxotetradecanoyl-CoA) (EC 1.1.1.35), encoded by WP_012562384.1 or WP_013913189.1.
- Acetyl-CoA + Tetradecanoyl-CoA (n-C14:0CoA) ⇌ 3-Oxohexadecanoyl-CoA + CoA in the cytosol. Acetyl-CoA C-acyltransferase (tetradecanoyl-CoA) (r) (EC 2.3.1.9), encoded by WP_012562383.1.
- 3-Oxohexadecanoyl-CoA + H+ + NADH ⇌ (S)-3-Hydroxyhexadecanoyl-CoA + NAD+ in the cytosol. 3-hydroxyacyl-CoA dehydrogenase (3-oxohexadecanoyl-CoA) (EC 1.1.1.35), encoded by WP_012561925.1 or WP_012562384.1.
- (S)-3-Hydroxyhexadecanoyl-CoA + NAD+ → 3-Oxohexadecanoyl-CoA + H+ + NADH in the cytosol. 3-hydroxyacyl-CoA dehydrogenase (3-oxohexadecanoyl-CoA) (EC 1.1.1.35), encoded by WP_012562384.1 or WP_013913189.1.
- 3-Oxooctadecanoyl-CoA + CoA ⇌ Acetyl-CoA + Palmitoyl-CoA (n-C16:0CoA) in the cytosol. Acetyl-CoA acyltransferase (hexadecanoyl-CoA), (r), encoded by WP_012562383.1.
- Acetyl-CoA + ATP + Bicarbonate → ADP + H+ + Malonyl-CoA + Phosphate in the cytosol. Acetyl-CoA carboxylase (EC 6.4.1.2), encoded by WP_012561262.1 and WP_012561655.1 and WP_012563126.1 and WP_012563127.1.
- Acyl carrier protein + Malonyl-CoA ⇌ CoA + Malonyl-[acyl-carrier protein] in the cytosol. Malonyl-CoA-ACP transacylase (EC 2.3.1.86), encoded by WP_012563509.1 or WP_012564001.1 or (WP_012563506.1 and WP_012563509.1).
- Acetoacetyl-ACP + 14 H+ + 4 Malonyl-[acyl-carrier protein] + 10 NADPH → 4 Acyl carrier protein + 4 CO2 + Dodecanoyl-ACP (n-C12:0ACP) + 5 H2O + 10 NADP+ in the cytosol. Fatty acid biosynthesis (n-C12:0), encoded by (WP_012561673.1 and WP_012562033.1 and WP_012563508.1 and WP_013912696.1) or (WP_012561673.1 and WP_012562033.1 and WP_012563508.1 and WP_013913051.1).
- Acyl carrier protein + Acetyl-CoA ⇌ Acetyl-ACP + CoA in the cytosol. Acetyl-CoA ACP transacylase (EC 2.3.1.86), encoded by WP_012563028.1 or WP_013912696.1 or WP_013913051.1 or (WP_012563028.1 and WP_012563506.1).
- Acetyl-ACP + H+ + Malonyl-[acyl-carrier protein] → Acyl carrier protein + Acetoacetyl-ACP + CO2 in the cytosol. Beta-ketoacyl-ACP synthase (EC 2.3.1.86), encoded by WP_012563028.1 or WP_013912696.1 or WP_013913051.1.
- Acetoacetyl-ACP + 17 H+ + 5 Malonyl-[acyl-carrier protein] + 12 NADPH → 5 Acyl carrier protein + 5 CO2 + 6 H2O + Myristoyl-ACP (n-C14:0ACP) + 12 NADP+ in the cytosol. Fatty acid biosynthesis (n-C14:0), encoded by (WP_012561673.1 and WP_012562033.1 and WP_012563508.1 and WP_013912696.1) or (WP_012561673.1 and WP_012562033.1 and WP_012563508.1 and WP_013913051.1).
- Acetoacetyl-ACP + 20 H+ + 6 Malonyl-[acyl-carrier protein] + 14 NADPH → 6 Acyl carrier protein + 6 CO2 + 7 H2O + 14 NADP+ + Palmitoyl-ACP (n-C16:0ACP) in the cytosol. Fatty acid biosynthesis (n-C16:0), encoded by (WP_012561673.1 and WP_012562033.1 and WP_012563508.1 and WP_013912696.1) or (WP_012561673.1 and WP_012562033.1 and WP_012563508.1 and WP_013913051.1).
- Dodecanoyl-ACP (n-C12:0ACP) + 2 H+ + Malonyl-[acyl-carrier protein] + NADPH → (R)-3-Hydroxytetradecanoyl-[acyl-carrier protein] + Acyl carrier protein + CO2 + NADP+ in the cytosol. 3-hydroxy-myristoyl-ACP synthesis, encoded by (WP_012563508.1 and WP_013912696.1) or (WP_012563508.1 and WP_013913051.1).
- Acetyl-CoA + H+ + Malonyl-[acyl-carrier protein] → Acetoacetyl-ACP + CO2 + CoA in the cytosol. Beta-ketoacyl-ACP synthase (2) (EC 2.3.1.180), encoded by WP_012563028.1 or WP_013913051.1.
- H+ + Malonyl-[acyl-carrier protein] → Acetyl-ACP + CO2 in the cytosol. Malonyl-ACP decarboxylase (EC 4.1.1.87), encoded by WP_012563028.1 or WP_013912696.1 or WP_013913051.1.
- 3-Oxododecanoyl-CoA + CoA → Acetyl-CoA + Decanoyl-CoA (n-C10:0CoA) in the cytosol. Acetyl-CoA C-acyltransferase (decanoyl-CoA) (r) (EC 2.3.1.9), encoded by WP_012562383.1.
- 3-Oxododecanoyl-CoA + H+ + NADH ⇌ (S)-3-Hydroxydodecanoyl-CoA + NAD+ in the cytosol. 3-hydroxyacyl-CoA dehydrogenase (3-oxododecanoyl-CoA) (EC 1.1.1.35), encoded by WP_012561925.1 or WP_012562384.1.
- (S)-3-Hydroxydodecanoyl-CoA + NAD+ → 3-Oxododecanoyl-CoA + H+ + NADH in the cytosol. 3-hydroxyacyl-CoA dehydrogenase (3-oxododecanoyl-CoA) (EC 1.1.1.35), encoded by WP_012562384.1 or WP_013913189.1.
- 3-Oxooctadecanoyl-CoA + H+ + NADH ⇌ (S)-3-Hydroxyoctadecanoyl-CoA + NAD+ in the cytosol. 3-hydroxyacyl-CoA dehydrogenase (3-oxooctadecanoyl-CoA), peroxisomal (EC 1.1.1.35), encoded by WP_012561925.1 or WP_012562384.1.
- (S)-3-Hydroxyoctadecanoyl-CoA + NAD+ → 3-Oxooctadecanoyl-CoA + H+ + NADH in the cytosol. 3-hydroxyacyl-CoA dehydrogenase (3-oxooctadecanoyl-CoA) (EC 1.1.1.35), encoded by WP_012562384.1 or WP_013913189.1.

Subsystem: Membrane Lipid Metabolism